L-proline biosynthesis in Halorientalis pallida

Class: Amino-acid biosynthesis. Proteins placed by automatic annotation (unreviewed entries).

Sub-pathway: L-glutamate 5-semialdehyde from L-glutamate
Step 1 of 2: glutamate 5-kinase (EC 2.7.2.11). Genes: proB (EAF64_15030, A0A498KUE9)
  L-glutamate + ATP = L-glutamyl 5-phosphate + ADP [RHEA:14877]
Step 2 of 2: glutamate-5-semialdehyde dehydrogenase (EC 1.2.1.41). Genes: proA (EAF64_15035, A0A498KTG4)
  L-glutamate 5-semialdehyde + phosphate + NADP(+) = L-glutamyl 5-phosphate + NADPH + H(+) [RHEA:19541]

Sub-pathway: L-proline from L-glutamate 5-semialdehyde
Step 1 of 1: pyrroline-5-carboxylate reductase (EC 1.5.1.2). Genes: proC (EAF64_15025, A0A498KUL9)
  L-proline + NAD(+) = (S)-1-pyrroline-5-carboxylate + NADH + 2 H(+) [RHEA:14105]
  L-proline + NADP(+) = (S)-1-pyrroline-5-carboxylate + NADPH + 2 H(+) [RHEA:14109]
